D-Amino acid metabolism - Yersinia intermedia
KEGG pathway yin00470
Organism: Yersinia intermedia (Prokaryotes > Bacteria > Enterobacteria > Yersinia)
Derived from the reference map by orthology, which does not show that the pathway is active here.
Class: Metabolism > Metabolism of other amino acids

Reactions:
L-Arginine <=> D-Arginine (R00567, EC 5.1.1.10). Catalysed by amino-acid racemase: CH53_426.
L-Alanine <=> D-Alanine (R00401, EC 5.1.1.1). Catalysed by alanine racemase: alr (CH53_3839), alr (CH53_2158).
D-Alanine => D-Alanyl-D-alanine. ATP + 2 D-Alanine <=> ADP + Orthophosphate + D-Alanyl-D-alanine (R01150, EC 6.3.2.4). Catalysed by D-alanine-D-alanine ligase: CH53_1016, CH53_2797.
L-Glutamine <=> D-Glutamine (R00579, EC 5.1.1.10). Catalysed by amino-acid racemase: CH53_426.
D-Glutamine => D-Glutamate. D-Glutamine + H2O <=> D-Glutamate + Ammonia (R01579, EC 3.5.1.2). Catalysed by glutaminase: glsA (CH53_46), glsA (CH53_2580).
D-Glutamate => UDP-N-acetylmuramoyl-L-alanyl-D-glutamate. ATP + UDP-N-acetylmuramoyl-L-alanine + D-Glutamate <=> ADP + Orthophosphate + UDP-N-acetylmuramoyl-L-alanyl-D-glutamate (R02783, EC 6.3.2.9). Catalysed by UDP-N-acetylmuramoylalanine--D-glutamate ligase: murD (CH53_1020).
N-Acetyl-D-glutamate <=> N-Acetyl-L-glutamate (R13097, EC 5.1.1.25). Catalysed by L-Ala-D/L-Glu epimerase / N-acetyl-D-glutamate racemase: CH53_4050.
L-Glutamate <=> D-Glutamate (R00260, EC 5.1.1.3). Catalysed by glutamate racemase: murI (CH53_1934).
L-Serine <=> D-Serine (R00589, EC 5.1.1.10). Catalysed by amino-acid racemase: CH53_426.
D-Serine <=> Pyruvate. D-Serine <=> Pyruvate + Ammonia (R00221, EC 4.3.1.18). Catalysed by D-serine dehydratase: dsdA (CH53_875).
L-Ornithine <=> D-Ornithine (R00672, EC 5.1.1.10). Catalysed by amino-acid racemase: CH53_426.
D-Phenylalanine => Phenylpyruvate. D-Phenylalanine + H2O + Quinone <=> Phenylpyruvate + Ammonia + Hydroquinone (R01374, EC 1.4.5.1). Catalysed by D-amino-acid dehydrogenase: CH53_3838.
L-Cysteine <=> D-Cysteine (R00903, EC 5.1.1.10). Catalysed by amino-acid racemase: CH53_426.
D-Cysteine => Pyruvate. D-Cysteine + H2O <=> Hydrogen sulfide + Ammonia + Pyruvate (R01874, EC 4.4.1.15). Catalysed by D-cysteine desulfhydrase: dcyD (CH53_3593).
LL-2,6-Diaminoheptanedioate <=> meso-2,6-Diaminoheptanedioate (R02735, EC 5.1.1.7). Catalysed by diaminopimelate epimerase: dapF (CH53_1996).
meso-2,6-Diaminoheptanedioate => L-Lysine. meso-2,6-Diaminoheptanedioate <=> L-Lysine + CO2 (R00451, EC 4.1.1.20). Catalysed by diaminopimelate decarboxylase: lysA (CH53_2674).
L-Lysine <=> D-Lysine (R00460, EC 5.1.1.10). Catalysed by amino-acid racemase: CH53_426.
